EMBL GEMs Paenibacillus donghaensis KCTC 13049: Glycine and Serine Metabolism
Organism: Paenibacillus donghaensis KCTC 13049
8 reactions and 8 genes.
The model file names no subsystems; reactions are grouped by the subsystem or pathway that their identifiers have in BiGG, VMH, KEGG or MetaCyc, so a group may be only a fragment of its pathway.

reaction | equation | compartment | EC | gene rule | PMID
DSERDHr: D-serine dehydrogenase | NADP+ + D-Serine ⇌ 2-Aminomalonate semialdehyde + H+ + NADPH | cytosol | - | WP_087913802.1 | -
LSERDHr: L-serine dehydrogenase | NADP+ + L-Serine ⇌ 2-Aminomalonate semialdehyde + H+ + NADPH | cytosol | 1.1.1.276 | WP_087913802.1 | -
PGCD: Phosphoglycerate dehydrogenase | 3-Phospho-D-glycerate + NAD+ → 3-Phosphohydroxypyruvate + H+ + NADH | cytosol | 1.1.1.95 | WP_087916948.1 | -
PSERT: Phosphoserine transaminase | 3-Phosphohydroxypyruvate + L-Glutamate → 2-Oxoglutarate + O-Phospho-L-serine | cytosol | 2.6.1.52 | WP_087920125.1 | -
PSP_L: Phosphoserine phosphatase (L-serine) | H2O + O-Phospho-L-serine → Phosphate + L-Serine | cytosol | 3.1.3.3 | WP_087916812.1 or WP_087918069.1 | -
GHMT2r: Glycine hydroxymethyltransferase, reversible | L-Serine + 5,6,7,8-Tetrahydrofolate ⇌ Glycine + H2O + 5,10-Methylenetetrahydrofolate | cytosol | 2.1.2.1 | WP_087918509.1 | -
GLYAT: Glycine C-acetyltransferase | Acetyl-CoA + Glycine ⇌ L-2-Amino-3-oxobutanoate + CoA | cytosol | 2.3.1.37 | - | -
SERD_L: L-serine deaminase | L-Serine → Ammonium + Pyruvate | cytosol | 4.3.1.19 | WP_087919329.1 and WP_087920537.1 | -